# Glycerolipid metabolism - Nocardia otitidiscaviarum
KEGG pathway nod00561
Organism: Nocardia otitidiscaviarum (Prokaryotes > Bacteria > Actinomycetota > Nocardia)
Projected from a reference pathway through KEGG orthologs, so not all of it need apply to this organism.
Class: Metabolism > Lipid metabolism

Acylglycerol degradation (module M00098, complete in this genome):
Step 1: Triacylglycerol => 1,2-Diacyl-sn-glycerol. Triacylglycerol + H2O <=> 1,2-Diacyl-sn-glycerol + Fatty acid (R02250, EC 3.1.1.3). Catalysed by triacylglycerol lipase: FOH10_00710, FOH10_05025, FOH10_27250, FOH10_19730, FOH10_29130, FOH10_17185, FOH10_21830.
Step 2: 1,2-Diacyl-sn-glycerol => 1-Acylglycerol. 1,2-Diacyl-sn-glycerol + H2O <=> 1-Acylglycerol + Fatty acid (R02687, EC 3.1.1.3). Catalysed by triacylglycerol lipase: FOH10_00710, FOH10_05025, FOH10_27250, FOH10_19730, FOH10_29130, FOH10_17185, FOH10_21830.
Step 3: 1-Acylglycerol => Glycerol. 1-Acylglycerol + H2O <=> Glycerol + Fatty acid (R01351, EC 3.1.1.23). Catalysed by acylglycerol lipase: FOH10_07100.

Further reactions:
- sn-Glycerol 3-phosphate => 1-Acyl-sn-glycerol 3-phosphate. sn-Glycerol 3-phosphate + Acyl-CoA <=> 1-Acyl-sn-glycerol 3-phosphate + CoA (R00851, EC 2.3.1.15). Catalysed by glycerol-3-phosphate O-acyltransferase: FOH10_27930.
- 1-Acyl-sn-glycerol 3-phosphate => Phosphatidate. Phosphatidate + CoA <=> 1-Acyl-sn-glycerol 3-phosphate + Acyl-CoA (R02241, EC 2.3.1.51). Catalysed by 1-acyl-sn-glycerol-3-phosphate acyltransferase: FOH10_08300.
- 1,2-Diacyl-sn-glycerol => Triacylglycerol. Triacylglycerol + CoA <=> 1,2-Diacyl-sn-glycerol + Acyl-CoA (R02251, EC 2.3.1.20). Catalysed by wax synthase / diacylglycerol O-acyltransferase: FOH10_24020, FOH10_11350, FOH10_03720, FOH10_14930, FOH10_02745, FOH10_27510; diacylglycerol O-acyltransferase / trehalose O-mycolyltransferase / mycolyltransferase Ag85: FOH10_14835, FOH10_05730, FOH10_30810, FOH10_30815, FOH10_30820, FOH10_30825, FOH10_09565, FOH10_27155, FOH10_10335, FOH10_23540, FOH10_08520, FOH10_30510, FOH10_17550, FOH10_00235, FOH10_18140.
- sn-Glycerol 3-phosphate => Glycerol. sn-Glycerol 3-phosphate + H2O <=> Glycerol + Orthophosphate (R00841, EC 3.1.3.21). Catalysed by glycerol-1-phosphatase: FOH10_09810.
- Glycerol => sn-Glycerol 3-phosphate. ATP + Glycerol <=> ADP + sn-Glycerol 3-phosphate (R00847, EC 2.7.1.30). Catalysed by glycerol kinase: glpK (FOH10_24565), glpK (FOH10_24575), glpK (FOH10_25705), glpK (FOH10_04555), glpK (FOH10_04570).
- 1,2-Diacyl-sn-glycerol => Phosphatidate. ATP + 1,2-Diacyl-sn-glycerol <=> ADP + Phosphatidate (R02240, EC 2.7.1.107). Catalysed by diacylglycerol kinase (ATP): FOH10_22910, FOH10_13465.
- Glycerone => Glycerone phosphate. Phosphoenolpyruvate + Glycerone <=> Pyruvate + Glycerone phosphate (R01012, EC 2.7.1.121). Catalysed by phosphoenolpyruvate---glycerone phosphotransferase subunit DhaK: dhaK (FOH10_32295), dhaK (FOH10_14170); phosphoenolpyruvate---glycerone phosphotransferase subunit DhaL: dhaL (FOH10_32290), dhaL (FOH10_14165).
- D-Glyceraldehyde <=> D-Glycerate. D-Glyceraldehyde + NAD+ + H2O <=> D-Glycerate + NADH + H+ (R01752, EC 1.2.1.3). Catalysed by aldehyde dehydrogenase (NAD+): FOH10_29825, FOH10_32775.
- D-Glycerate => 2-Phospho-D-glycerate. D-Glycerate + ATP <=> 2-Phospho-D-glycerate + ADP (R08572, EC 2.7.1.165). Catalysed by glycerate 2-kinase: FOH10_19435, FOH10_32645.
- Glycerol <=> D-Glyceraldehyde. Glycerol + NADP+ <=> D-Glyceraldehyde + NADPH + H+ (R01041, EC 1.1.1.2). Catalysed by alcohol dehydrogenase (NADP+): FOH10_34060.

Compounds on the reference map, across all species:
UDP-glucose; Acyl-CoA; sn-Glycerol 3-phosphate; D-Glucose 1-phosphate; Glycerone phosphate; Glycerol; Fatty acid; Acyl-[acyl-carrier protein]; Glycerone; 3-Phospho-D-glycerate; D-Glycerate; Phosphatidate; Triacylglycerol; D-Glyceraldehyde; 2-Phospho-D-glycerate; 1,2-Diacyl-sn-glycerol; 1-Acyl-sn-glycerol 3-phosphate; 3-Hydroxypropanal; 1-Acylglycerol; Acyl phosphate; Propane-1,3-diol; 1,2-Diacyl-3-beta-D-galactosyl-sn-glycerol; 3-D-Glucosyl-1,2-diacylglycerol; 2-Acyl-3-O-(beta-D-galactosyl)-sn-glycerol; 1,2-Diacyl-3-[3-(alpha-D-N-acetylneuraminyl)-beta-D-galactosyl]-sn-glycerol; 3-beta-D-Galactosyl-sn-glycerol; Digalactosyl-diacylglycerol; Acyl1-monogalactosyl-diacylglycerol; Diglucosyldiacylglycerol; Glycerophosphoglycoglycerolipid; Lipoteichoic acid; 1,2-Diacyl-3-alpha-D-glucosyl-sn-glycerol; alpha-Kojibiosyldiacylglycerol; UDP-6-sulfoquinovose; Sulfoquinovosyldiacylglycerol; Glycerophosphoglycoglycerolipid; Lipoteichoic acid; 1,2-Diacyl-3-O-[beta-D-galactosyl-(1->6)-beta-D-galactosyl]-sn-glycerol

Modules complete in this genome:
- Acylglycerol degradation (M00098)

Related pathways:
- Glycolysis / Gluconeogenesis; Fatty acid degradation; Glycerophospholipid metabolism
